Organism: Natrarchaeobius chitinivorans. Proteins placed by automatic annotation (unreviewed entries).

Member: purine-nucleoside phosphorylase (EC 2.4.2.1). Genes: mtnP (EA473_01315, A0A3N6PDT9)
  a purine D-ribonucleoside + phosphate = a purine nucleobase + alpha-D-ribose 1-phosphate [RHEA:19805]

Pathway: purine nucleoside salvage (purine metabolism) in Natrarchaeobius chitinivorans.
